Glycerophospholipid metabolism in Desulfovibrio aminophilus DSM 12254
Subsystem of EMBL GEMs Desulfovibrio aminophilus DSM 12254, a genome-scale metabolic model of Desulfovibrio aminophilus DSM 12254. It holds 109 reactions and 14 genes.
The model file names no subsystems; reactions are grouped by the subsystem or pathway that their identifiers have in BiGG, VMH, KEGG or MetaCyc, so a group may be only a fragment of its pathway.

1. Acyl-(acyl carrier protein):phosphate acyltransferase (C12:0) (ACPPAT120)
   Dodecanoyl-ACP (n-C12:0ACP) + H+ + Phosphate → Acyl carrier protein + Dodecanoly-phosphate (n-C12:0)  (cytosol)
   Genes: WP_027175614.1

2. Acyl-phosphate:glycerol-3-phosphate acyltransferase (C12:0) (APG3PAT120)
   Dodecanoly-phosphate (n-C12:0) + Glycerol 3-phosphate → 1-dodecanoyl-sn-glycerol 3-phosphate + H+ + Phosphate  (cytosol)
   Genes: WP_027175556.1

3. 1-tetradecanoyl-sn-glycerol 3-phosphate O-acyltransferase (n-C12:0) (AGPAT120), EC 2.3.1.51
   1-dodecanoyl-sn-glycerol 3-phosphate + Dodecanoyl-ACP (n-C12:0ACP) → Acyl carrier protein + 1,2-didodecanoyl-sn-glycerol 3-phosphate  (cytosol)
   Genes: WP_027175962.1

4. CDP-diacylglycerol synthetase (n-C12:0) (DASYN120), EC 2.7.7.41
   CTP + H+ + 1,2-didodecanoyl-sn-glycerol 3-phosphate → CDP-1,2-didodecanoylglycerol + Diphosphate  (cytosol)
   Genes: WP_027175933.1 or WP_027175971.1

5. Phosphatidylglycerol synthase (n-C12:0) (PGSA120), EC 2.7.8.5
   CDP-1,2-didodecanoylglycerol + Glycerol 3-phosphate → CMP + H+ + Phosphatidylglycerophosphate (didodecanoyl, n-C12:0)  (cytosol)
   Genes: WP_027174839.1 or WP_027174878.1

6. Phosphatidylglycerol phosphate phosphatase (n-C14:0) (PGPP120), EC 3.1.3.27
   H2O + Phosphatidylglycerophosphate (didodecanoyl, n-C12:0) → Phosphatidylglycerol (didodecanoyl, n-C12:0) + Phosphate  (cytosol)
   Genes: WP_027174674.1

7. Phosphatidylserine syntase (n-C12:0) (PSSA120), EC 2.7.8.8
   CDP-1,2-didodecanoylglycerol + L-Serine → CMP + H+ + Phosphatidylserine (didodecanoyl, n-C12:0)  (cytosol)
   Genes: WP_027174552.1

8. Phosphatidylserine decarboxylase (n-C12:0) (PSD120), EC 4.1.1.65
   H+ + Phosphatidylserine (didodecanoyl, n-C12:0) → CO2 + Phosphatidylethanolamine (didodecanoyl, n-C12:0)  (cytosol)
   Genes: WP_027174551.1

9. Acyl-(acyl carrier protein):phosphate acyltransferase (C14:0) (ACPPAT140)
   H+ + Myristoyl-ACP (n-C14:0ACP) + Phosphate → Acyl carrier protein + Tetradecanoyl-phosphate (n-C14:0)  (cytosol)
   Genes: WP_027175614.1

10. Acyl-phosphate:glycerol-3-phosphate acyltransferase (C14:0) (APG3PAT140)
   Glycerol 3-phosphate + Tetradecanoyl-phosphate (n-C14:0) → 1-tetradecanoyl-sn-glycerol 3-phosphate + H+ + Phosphate  (cytosol)
   Genes: WP_027175556.1

11. 1-tetradecanoyl-sn-glycerol 3-phosphate O-acyltransferase (n-C14:0) (AGPAT140), EC 2.3.1.51
   1-tetradecanoyl-sn-glycerol 3-phosphate + Myristoyl-ACP (n-C14:0ACP) → Acyl carrier protein + 1,2-ditetradecanoyl-sn-glycerol 3-phosphate  (cytosol)
   Genes: WP_027175962.1

12. CDP-diacylglycerol synthetase (n-C14:0) (DASYN140), EC 2.7.7.41
   CTP + H+ + 1,2-ditetradecanoyl-sn-glycerol 3-phosphate → CDP-1,2-ditetradecanoylglycerol + Diphosphate  (cytosol)
   Genes: WP_027175933.1 or WP_027175971.1

13. Phosphatidylglycerol synthase (n-C14:0) (PGSA140)
   CDP-1,2-ditetradecanoylglycerol + Glycerol 3-phosphate → CMP + H+ + Phosphatidylglycerophosphate (ditetradecanoyl, n-C14:0)  (cytosol)
   Genes: WP_027174839.1 or WP_027174878.1

14. Phosphatidylglycerol phosphate phosphatase (n-C14:0) (PGPP140)
   H2O + Phosphatidylglycerophosphate (ditetradecanoyl, n-C14:0) → Phosphatidylglycerol (ditetradecanoyl, n-C14:0) + Phosphate  (cytosol)
   Genes: WP_027174674.1

15. Phosphatidylserine syntase (n-C14:0) (PSSA140)
   CDP-1,2-ditetradecanoylglycerol + L-Serine → CMP + H+ + Phosphatidylserine (ditetradecanoyl, n-C14:0)  (cytosol)
   Genes: WP_027174552.1

16. Phosphatidylserine decarboxylase (n-C14:0) (PSD140)
   H+ + Phosphatidylserine (ditetradecanoyl, n-C14:0) → CO2 + Phosphatidylethanolamine (ditetradecanoyl, n-C14:0)  (cytosol)
   Genes: WP_027174551.1

17. Acylphosphatase (C14:0) (APH140)
   H2O + Tetradecanoyl-phosphate (n-C14:0) → 2 H+ + Phosphate + Tetradecanoate (n-C14:0)  (cytosol)
   Genes: WP_027175636.1

18. Acyl-(acyl carrier protein):phosphate acyltransferase (C14:1) (ACPPAT141)
   H+ + Phosphate + Cis-tetradec-7-enoyl-[acyl-carrier protein] (n-C14:1) → Acyl carrier protein + Tetradecanoyl-phosphate (n-C14:1)  (cytosol)
   Genes: WP_027175614.1

19. Acyl-phosphate:glycerol-3-phosphate acyltransferase (C14:1) (APG3PAT141)
   Glycerol 3-phosphate + Tetradecanoyl-phosphate (n-C14:1) → 1-tetradec-7-enoyl-sn-glycerol 3-phosphate + H+ + Phosphate  (cytosol)
   Genes: WP_027175556.1

20. 1-tetradec-7-enoyl-sn-glycerol 3-phosphate O-acyltransferase (n-C14:1) (AGPAT141), EC 2.3.1.51
   1-tetradec-7-enoyl-sn-glycerol 3-phosphate + Cis-tetradec-7-enoyl-[acyl-carrier protein] (n-C14:1) → Acyl carrier protein + 1,2-ditetradec-7-enoyl-sn-glycerol 3-phosphate  (cytosol)
   Genes: WP_027175962.1

21. CDP-diacylglycerol synthetase (n-C14:1) (DASYN141), EC 2.7.7.41
   CTP + H+ + 1,2-ditetradec-7-enoyl-sn-glycerol 3-phosphate → CDP-1,2-ditetradec-7-enoylglycerol + Diphosphate  (cytosol)
   Genes: WP_027175971.1

22. Phosphatidylglycerol synthase (n-C14:1) (PGSA141)
   CDP-1,2-ditetradec-7-enoylglycerol + Glycerol 3-phosphate → CMP + H+ + Phosphatidylglycerophosphate (ditetradec-7-enoyl, n-C14:1)  (cytosol)
   Genes: WP_027174839.1 or WP_027174878.1

23. Phosphatidylglycerol phosphate phosphatase (n-C14:1) (PGPP141)
   H2O + Phosphatidylglycerophosphate (ditetradec-7-enoyl, n-C14:1) → Phosphatidylglycerol (ditetradec-7-enoyl, n-C14:1) + Phosphate  (cytosol)
   Genes: WP_027174674.1

24. Phosphatidylserine syntase (n-C14:1) (PSSA141)
   CDP-1,2-ditetradec-7-enoylglycerol + L-Serine → CMP + H+ + Phosphatidylserine (ditetradec-7-enoyl, n-C14:1)  (cytosol)
   Genes: WP_027174552.1

25. Phosphatidylserine decarboxylase (n-C14:1) (PSD141)
   H+ + Phosphatidylserine (ditetradec-7-enoyl, n-C14:1) → CO2 + Phosphatidylethanolamine (ditetradec-7-enoyl, n-C14:1)  (cytosol)
   Genes: WP_027174551.1

26. Acyl-(acyl carrier protein):phosphate acyltransferase (C16:0) (ACPPAT160)
   H+ + Palmitoyl-ACP (n-C16:0ACP) + Phosphate → Acyl carrier protein + Hexadecanoyl-phosphate (n-C16:0)  (cytosol)
   Genes: WP_027175614.1

27. Acyl-phosphate:glycerol-3-phosphate acyltransferase (C16:0) (APG3PAT160)
   Glycerol 3-phosphate + Hexadecanoyl-phosphate (n-C16:0) → 1-hexadecanoyl-sn-glycerol 3-phosphate + H+ + Phosphate  (cytosol)
   Genes: WP_027175556.1

28. 1-hexadecanoyl-sn-glycerol 3-phosphate O-acyltransferase (n-C16:0) (AGPAT160), EC 2.3.1.51
   1-hexadecanoyl-sn-glycerol 3-phosphate + Palmitoyl-ACP (n-C16:0ACP) → Acyl carrier protein + 1,2-dihexadecanoyl-sn-glycerol 3-phosphate  (cytosol)
   Genes: WP_027175962.1

29. CDP-diacylglycerol synthetase (n-C16:0) (DASYN160), EC 2.7.7.41
   CTP + H+ + 1,2-dihexadecanoyl-sn-glycerol 3-phosphate → CDP-1,2-dihexadecanoylglycerol + Diphosphate  (cytosol)
   Genes: WP_027175933.1 or WP_027175971.1

30. Phosphatidylglycerol synthase (n-C16:0) (PGSA160), EC 2.7.8.5
   CDP-1,2-dihexadecanoylglycerol + Glycerol 3-phosphate → CMP + H+ + Phosphatidylglycerophosphate (dihexadecanoyl, n-C16:0)  (cytosol)
   Genes: WP_027174839.1 or WP_027174878.1

31. Phosphatidylglycerol phosphate phosphatase (n-C16:0) (PGPP160), EC 3.1.3.27
   H2O + Phosphatidylglycerophosphate (dihexadecanoyl, n-C16:0) → Phosphatidylglycerol (dihexadecanoyl, n-C16:0) + Phosphate  (cytosol)
   Genes: WP_027174674.1

32. Phosphatidylserine syntase (n-C16:0) (PSSA160), EC 2.7.8.8
   CDP-1,2-dihexadecanoylglycerol + L-Serine → CMP + H+ + Phosphatidylserine (dihexadecanoyl, n-C16:0)  (cytosol)
   Genes: WP_027174552.1

33. Phosphatidylserine decarboxylase (n-C16:0) (PSD160), EC 4.1.1.65
   H+ + Phosphatidylserine (dihexadecanoyl, n-C16:0) → CO2 + Phosphatidylethanolamine (dihexadecanoyl, n-C16:0)  (cytosol)
   Genes: WP_027174551.1

34. Acylphosphatase (C16:0) (APH160)
   H2O + Hexadecanoyl-phosphate (n-C16:0) → 2 H+ + Hexadecanoate (n-C16:0) + Phosphate  (cytosol)
   Genes: WP_027175636.1

35. Acyl-(acyl carrier protein):phosphate acyltransferase (C16:1) (ACPPAT161)
   H+ + Cis-hexadec-9-enoyl-[acyl-carrier protein] (n-C16:1) + Phosphate → Acyl carrier protein + Hexadecanoyl-phosphate (n-C16:1)  (cytosol)
   Genes: WP_027175614.1

36. Acyl-phosphate:glycerol-3-phosphate acyltransferase (C16:1) (APG3PAT161)
   Glycerol 3-phosphate + Hexadecanoyl-phosphate (n-C16:1) → 1-hexadec-9-enoyl-sn-glycerol 3-phosphate + H+ + Phosphate  (cytosol)
   Genes: WP_027175556.1

37. 1-hexadec-7-enoyl-sn-glycerol 3-phosphate O-acyltransferase (n-C16:1) (AGPAT161), EC 2.3.1.51
   1-hexadec-9-enoyl-sn-glycerol 3-phosphate + Cis-hexadec-9-enoyl-[acyl-carrier protein] (n-C16:1) → Acyl carrier protein + 1,2-dihexadec-9-enoyl-sn-glycerol 3-phosphate  (cytosol)
   Genes: WP_027175962.1

38. CDP-diacylglycerol synthetase (n-C16:1) (DASYN161), EC 2.7.7.41
   CTP + H+ + 1,2-dihexadec-9-enoyl-sn-glycerol 3-phosphate → CDP-1,2-dihexadec-9-enoylglycerol + Diphosphate  (cytosol)
   Genes: WP_027175933.1 or WP_027175971.1

39. Phosphatidylglycerol synthase (n-C16:1) (PGSA161), EC 2.7.8.5
   CDP-1,2-dihexadec-9-enoylglycerol + Glycerol 3-phosphate → CMP + H+ + Phosphatidylglycerophosphate (dihexadec-9-enoyl, n-C16:1)  (cytosol)
   Genes: WP_027174839.1 or WP_027174878.1

40. Phosphatidylglycerol phosphate phosphatase (n-C16:1) (PGPP161), EC 3.1.3.27
   H2O + Phosphatidylglycerophosphate (dihexadec-9-enoyl, n-C16:1) → Phosphatidylglycerol (dihexadec-9-enoyl, n-C16:1) + Phosphate  (cytosol)
   Genes: WP_027174674.1

41. Phosphatidylserine syntase (n-C16:1) (PSSA161), EC 2.7.8.8
   CDP-1,2-dihexadec-9-enoylglycerol + L-Serine → CMP + H+ + Phosphatidylserine (dihexadec-9-enoyl, n-C16:1)  (cytosol)
   Genes: WP_027174552.1

42. Phosphatidylserine decarboxylase (n-C16:1) (PSD161), EC 4.1.1.65
   H+ + Phosphatidylserine (dihexadec-9-enoyl, n-C16:1) → CO2 + Phosphatidylethanolamine (dihexadec-9enoyl, n-C16:1)  (cytosol)
   Genes: WP_027174551.1

43. Acylphosphatase (C16:1) (APH161)
   H2O + Hexadecanoyl-phosphate (n-C16:1) → 2 H+ + Hexadecenoate (n-C16:1) + Phosphate  (cytosol)
   Genes: WP_027175636.1

44. Acyl-(acyl carrier protein):phosphate acyltransferase (C18:0) (ACPPAT180)
   H+ + Octadecanoyl-ACP (n-C18:0ACP) + Phosphate → Acyl carrier protein + Octadecanoyl-phosphate (n-C18:0)  (cytosol)
   Genes: WP_027175614.1

45. Acyl-phosphate:glycerol-3-phosphate acyltransferase (C18:0) (APG3PAT180)
   Glycerol 3-phosphate + Octadecanoyl-phosphate (n-C18:0) → 1-octadecanoyl-sn-glycerol 3-phosphate + H+ + Phosphate  (cytosol)
   Genes: WP_027175556.1

46. 1-octadecanoyl-sn-glycerol 3-phosphate O-acyltransferase (n-C18:0) (AGPAT180), EC 2.3.1.51
   1-octadecanoyl-sn-glycerol 3-phosphate + Octadecanoyl-ACP (n-C18:0ACP) → Acyl carrier protein + 1,2-dioctadecanoyl-sn-glycerol 3-phosphate  (cytosol)
   Genes: WP_027175962.1

47. CDP-diacylglycerol synthetase (n-C18:0) (DASYN180), EC 2.7.7.41
   CTP + H+ + 1,2-dioctadecanoyl-sn-glycerol 3-phosphate → CDP-1,2-dioctadecanoylglycerol + Diphosphate  (cytosol)
   Genes: WP_027175933.1 or WP_027175971.1

48. Phosphatidylglycerol synthase (n-C18:0) (PGSA180), EC 2.7.8.5
   CDP-1,2-dioctadecanoylglycerol + Glycerol 3-phosphate → CMP + H+ + Phosphatidylglycerophosphate (dioctadecanoyl, n-C18:0)  (cytosol)
   Genes: WP_027174839.1 or WP_027174878.1

49. Phosphatidylglycerol phosphate phosphatase (n-C18:0) (PGPP180), EC 3.1.3.27
   H2O + Phosphatidylglycerophosphate (dioctadecanoyl, n-C18:0) → Phosphatidylglycerol (dioctadecanoyl, n-C18:0) + Phosphate  (cytosol)
   Genes: WP_027174674.1

50. Phosphatidylserine syntase (n-C18:0) (PSSA180), EC 2.7.8.8
   CDP-1,2-dioctadecanoylglycerol + L-Serine → CMP + H+ + Phosphatidylserine (dioctadecanoyl, n-C18:0)  (cytosol)
   Genes: WP_027174552.1

51. Phosphatidylserine decarboxylase (n-C18:0) (PSD180), EC 4.1.1.65
   H+ + Phosphatidylserine (dioctadecanoyl, n-C18:0) → CO2 + Phosphatidylethanolamine (dioctadecanoyl, n-C18:0)  (cytosol)
   Genes: WP_027174551.1

52. Acyl-(acyl carrier protein):phosphate acyltransferase (C18:1) (ACPPAT181)
   H+ + Cis-octadec-11-enoyl-[acyl-carrier protein] (n-C18:1) + Phosphate → Acyl carrier protein + Octadecanoyl-phosphate (n-C18:1)  (cytosol)
   Genes: WP_027175614.1

53. Acyl-phosphate:glycerol-3-phosphate acyltransferase (C18:1) (APG3PAT181)
   Glycerol 3-phosphate + Octadecanoyl-phosphate (n-C18:1) → 1-octadec-11-enoyl-sn-glycerol 3-phosphate + H+ + Phosphate  (cytosol)
   Genes: WP_027175556.1

54. 1-octadec-7-enoyl-sn-glycerol 3-phosphate O-acyltransferase (n-C18:1) (AGPAT181), EC 2.3.1.51
   1-octadec-11-enoyl-sn-glycerol 3-phosphate + Cis-octadec-11-enoyl-[acyl-carrier protein] (n-C18:1) → Acyl carrier protein + 1,2-dioctadec-11-enoyl-sn-glycerol 3-phosphate  (cytosol)
   Genes: WP_027175962.1

55. CDP-diacylglycerol synthetase (n-C18:1) (DASYN181), EC 2.7.7.41
   CTP + H+ + 1,2-dioctadec-11-enoyl-sn-glycerol 3-phosphate → CDP-1,2-dioctadec-11-enoylglycerol + Diphosphate  (cytosol)
   Genes: WP_027175933.1 or WP_027175971.1

56. Phosphatidylglycerol synthase (n-C18:1) (PGSA181), EC 2.7.8.5
   CDP-1,2-dioctadec-11-enoylglycerol + Glycerol 3-phosphate → CMP + H+ + Phosphatidylglycerophosphate (dioctadec-11-enoyl, n-C18:1)  (cytosol)
   Genes: WP_027174839.1 or WP_027174878.1

57. Phosphatidylglycerol phosphate phosphatase (n-C18:1) (PGPP181), EC 3.1.3.27
   H2O + Phosphatidylglycerophosphate (dioctadec-11-enoyl, n-C18:1) → Phosphatidylglycerol (dioctadec-11-enoyl, n-C18:1) + Phosphate  (cytosol)
   Genes: WP_027174674.1

58. Phosphatidylserine syntase (n-C18:1) (PSSA181), EC 2.7.8.8
   CDP-1,2-dioctadec-11-enoylglycerol + L-Serine → CMP + H+ + Phosphatidylserine (dioctadec-11-enoyl, n-C18:1)  (cytosol)
   Genes: WP_027174552.1

59. Phosphatidylserine decarboxylase (n-C18:1) (PSD181), EC 4.1.1.65
   H+ + Phosphatidylserine (dioctadec-11-enoyl, n-C18:1) → CO2 + Phosphatidylethanolamine (dioctadec-11-enoyl, n-C18:1)  (cytosol)
   Genes: WP_027174551.1

60. Acylphosphatase (C18:1) (APH181)
   H2O + Octadecanoyl-phosphate (n-C18:1) → 2 H+ + Octadecenoate (n-C18:1) + Phosphate  (cytosol)
   Genes: WP_027175636.1

61. Diacylglycerol kinase (n-C18:1) (DAGK181)
   1,2-Diacyl-sn-glycerol (dioctadec-11-enoyl, n-C18:1) + ATP → ADP + H+ + 1,2-dioctadec-11-enoyl-sn-glycerol 3-phosphate  (cytosol)

62. Glycerol-3-phosphate dehydrogenase (NAD) (G3PD1), EC 1.1.1.94
   Glycerol 3-phosphate + NAD+ ⇌ Dihydroxyacetone phosphate + H+ + NADH  (cytosol)
   Genes: WP_027175686.1

63. Phosphatidylglycerol phosphate phosphatase (periplasm, n-C14:0) (PGPP120pp), EC 3.1.3.27
   H2O + Phosphatidylglycerophosphate (didodecanoyl, n-C12:0) → Phosphatidylglycerol (didodecanoyl, n-C12:0) + Phosphate  (periplasm)
   Genes: WP_027174674.1

64. Cardiolipin synthase (periplasmic, n-C12:0) (CLPNS120pp)
   2 Phosphatidylglycerol (didodecanoyl, n-C12:0) ⇌ Cardiolipin (tetradodecanoyl, n-C12:0) + Glycerol  (periplasm)
   Genes: WP_027175111.1

65. Cardiolipin hydrolase (periplasm, n-C12:0) (CLPNH120pp)
   Cardiolipin (tetradodecanoyl, n-C12:0) + H2O → H+ + 1,2-didodecanoyl-sn-glycerol 3-phosphate + Phosphatidylglycerol (didodecanoyl, n-C12:0)  (periplasm)

66. Phospholipase A2 (phosphatidate, n-C12:0) (periplasm) (PLIPA2A120pp), EC 3.1.1.4
   H2O + 1,2-didodecanoyl-sn-glycerol 3-phosphate → 1-dodecanoyl-sn-glycerol 3-phosphate + Dodecanoate (n-C12:0) + H+  (periplasm)

67. Lysophospholipase L1 (2-acylglycerophosphotidate, n-C12:0) (periplasm) (LPLIPAL1A120pp), EC 3.1.1.5
   1-dodecanoyl-sn-glycerol 3-phosphate + H2O → Dodecanoate (n-C12:0) + Glycerol 3-phosphate + H+  (periplasm)
   Genes: WP_051202760.1

68. Cardiolipin synthase (periplasmic, n-C14:0) (CLPNS140pp)
   2 Phosphatidylglycerol (ditetradecanoyl, n-C14:0) ⇌ Cardiolipin (tetratetradecanoyl, n-C14:0) + Glycerol  (periplasm)
   Genes: WP_027175111.1

69. Cardiolipin hydrolase (periplasm, n-C14:0) (CLPNH140pp)
   Cardiolipin (tetratetradecanoyl, n-C14:0) + H2O → H+ + 1,2-ditetradecanoyl-sn-glycerol 3-phosphate + Phosphatidylglycerol (ditetradecanoyl, n-C14:0)  (periplasm)

70. Phospholipase A2 (phosphatidate, n-C14:0) (periplasm) (PLIPA2A140pp), EC 3.1.1.4
   H2O + 1,2-ditetradecanoyl-sn-glycerol 3-phosphate → 1-tetradecanoyl-sn-glycerol 3-phosphate + H+ + Tetradecanoate (n-C14:0)  (periplasm)

71. Lysophospholipase L1 (2-acylglycerophosphotidate, n-C14:0) (periplasm) (LPLIPAL1A140pp), EC 3.1.1.5
   1-tetradecanoyl-sn-glycerol 3-phosphate + H2O → Glycerol 3-phosphate + H+ + Tetradecanoate (n-C14:0)  (periplasm)
   Genes: WP_051202760.1

72. Cardiolipin synthase (periplasmic, n-C14:1) (CLPNS141pp)
   2 Phosphatidylglycerol (ditetradec-7-enoyl, n-C14:1) ⇌ Cardiolipin (tetratetradec-7-enoyl, n-C14:1) + Glycerol  (periplasm)
   Genes: WP_027175111.1

73. Cardiolipin hydrolase (periplasm, n-C14:1) (CLPNH141pp)
   Cardiolipin (tetratetradec-7-enoyl, n-C14:1) + H2O → H+ + 1,2-ditetradec-7-enoyl-sn-glycerol 3-phosphate + Phosphatidylglycerol (ditetradec-7-enoyl, n-C14:1)  (periplasm)

74. Phospholipase A2 (phosphatidate, n-C14:1) (periplasm) (PLIPA2A141pp), EC 3.1.1.4
   H2O + 1,2-ditetradec-7-enoyl-sn-glycerol 3-phosphate → 1-tetradec-7-enoyl-sn-glycerol 3-phosphate + H+ + Tetradecenoate (n-C14:1)  (periplasm)

75. Lysophospholipase L1 (2-acylglycerophosphotidate, n-C14:1) (periplasm) (LPLIPAL1A141pp), EC 3.1.1.5
   1-tetradec-7-enoyl-sn-glycerol 3-phosphate + H2O → Glycerol 3-phosphate + H+ + Tetradecenoate (n-C14:1)  (periplasm)
   Genes: WP_051202760.1

76. Cardiolipin synthase (periplasmic, n-C16:0) (CLPNS160pp)
   2 Phosphatidylglycerol (dihexadecanoyl, n-C16:0) ⇌ Cardiolipin (tetrahexadecanoyl, n-C16:0) + Glycerol  (periplasm)
   Genes: WP_027175111.1

77. Cardiolipin hydrolase (periplasm, n-C16:0) (CLPNH160pp)
   Cardiolipin (tetrahexadecanoyl, n-C16:0) + H2O → H+ + 1,2-dihexadecanoyl-sn-glycerol 3-phosphate + Phosphatidylglycerol (dihexadecanoyl, n-C16:0)  (periplasm)

78. Phospholipase A2 (phosphatidate, n-C16:0) (periplasm) (PLIPA2A160pp), EC 3.1.1.4
   H2O + 1,2-dihexadecanoyl-sn-glycerol 3-phosphate → 1-hexadecanoyl-sn-glycerol 3-phosphate + H+ + Hexadecanoate (n-C16:0)  (periplasm)

79. Lysophospholipase L1 (2-acylglycerophosphotidate, n-C16:0) (periplasm) (LPLIPAL1A160pp), EC 3.1.1.5
   1-hexadecanoyl-sn-glycerol 3-phosphate + H2O → Glycerol 3-phosphate + H+ + Hexadecanoate (n-C16:0)  (periplasm)
   Genes: WP_051202760.1

80. Cardiolipin synthase (periplasmic, n-C16:1) (CLPNS161pp)
   2 Phosphatidylglycerol (dihexadec-9-enoyl, n-C16:1) ⇌ Cardiolipin (tetrahexadec-9-enoyl, n-C16:1) + Glycerol  (periplasm)
   Genes: WP_027175111.1

81. Cardiolipin hydrolase (periplasm, n-C16:1) (CLPNH161pp)
   Cardiolipin (tetrahexadec-9-enoyl, n-C16:1) + H2O → H+ + 1,2-dihexadec-9-enoyl-sn-glycerol 3-phosphate + Phosphatidylglycerol (dihexadec-9-enoyl, n-C16:1)  (periplasm)

82. Phospholipase A2 (phosphatidate, n-C16:1) (periplasm) (PLIPA2A161pp)
   H2O + 1,2-dihexadec-9-enoyl-sn-glycerol 3-phosphate → 1-hexadec-9-enoyl-sn-glycerol 3-phosphate + H+ + Hexadecenoate (n-C16:1)  (periplasm)

83. Lysophospholipase L1 (2-acylglycerophosphotidate, n-C16:1) (periplasm) (LPLIPAL1A161pp)
   1-hexadec-9-enoyl-sn-glycerol 3-phosphate + H2O → Glycerol 3-phosphate + H+ + Hexadecenoate (n-C16:1)  (periplasm)
   Genes: WP_051202760.1

84. Cardiolipin synthase (periplasmic, n-C18:0) (CLPNS180pp)
   2 Phosphatidylglycerol (dioctadecanoyl, n-C18:0) ⇌ Cardiolipin (tetraoctadecanoyl, n-C18:0) + Glycerol  (periplasm)
   Genes: WP_027175111.1

85. Cardiolipin hydrolase (periplasm, n-C18:0) (CLPNH180pp)
   Cardiolipin (tetraoctadecanoyl, n-C18:0) + H2O → H+ + 1,2-dioctadecanoyl-sn-glycerol 3-phosphate + Phosphatidylglycerol (dioctadecanoyl, n-C18:0)  (periplasm)

86. Phospholipase A2 (phosphatidate, n-C18:0) (periplasm) (PLIPA2A180pp), EC 3.1.1.4
   H2O + 1,2-dioctadecanoyl-sn-glycerol 3-phosphate → 1-octadecanoyl-sn-glycerol 3-phosphate + H+ + Octadecanoate (n-C18:0)  (periplasm)

87. Lysophospholipase L1 (2-acylglycerophosphotidate, n-C18:0) (periplasm) (LPLIPAL1A180pp), EC 3.1.1.5
   1-octadecanoyl-sn-glycerol 3-phosphate + H2O → Glycerol 3-phosphate + H+ + Octadecanoate (n-C18:0)  (periplasm)
   Genes: WP_051202760.1

88. Cardiolipin synthase (periplasmic, n-C18:1) (CLPNS181pp)
   2 Phosphatidylglycerol (dioctadec-11-enoyl, n-C18:1) ⇌ Cardiolipin (tetraoctadec-11-enoyl, n-C18:1) + Glycerol  (periplasm)
   Genes: WP_027175111.1

89. Cardiolipin hydrolase (periplasm, n-C18:1) (CLPNH181pp)
   Cardiolipin (tetraoctadec-11-enoyl, n-C18:1) + H2O → H+ + 1,2-dioctadec-11-enoyl-sn-glycerol 3-phosphate + Phosphatidylglycerol (dioctadec-11-enoyl, n-C18:1)  (periplasm)

90. Phospholipase A2 (phosphatidate, n-C18:1) (periplasm) (PLIPA2A181pp)
   H2O + 1,2-dioctadec-11-enoyl-sn-glycerol 3-phosphate → 1-octadec-11-enoyl-sn-glycerol 3-phosphate + H+ + Octadecenoate (n-C18:1)  (periplasm)

91. Lysophospholipase L1 (2-acylglycerophosphotidate, n-C18:1) (periplasm) (LPLIPAL1A181pp)
   1-octadec-11-enoyl-sn-glycerol 3-phosphate + H2O → Glycerol 3-phosphate + H+ + Octadecenoate (n-C18:1)  (periplasm)
   Genes: WP_051202760.1

92. Phosphatidylglycerol phosphate phosphatase (periplasm, n-C14:0) (PGPP140pp)
   H2O + Phosphatidylglycerophosphate (ditetradecanoyl, n-C14:0) → Phosphatidylglycerol (ditetradecanoyl, n-C14:0) + Phosphate  (periplasm)
   Genes: WP_027174674.1

93. Phosphatidylglycerol phosphate phosphatase (periplasm, n-C14:1) (PGPP141pp)
   H2O + Phosphatidylglycerophosphate (ditetradec-7-enoyl, n-C14:1) → Phosphatidylglycerol (ditetradec-7-enoyl, n-C14:1) + Phosphate  (periplasm)
   Genes: WP_027174674.1

94. Phosphatidylglycerol phosphate phosphatase (periplasm, n-C16:0) (PGPP160pp), EC 3.1.3.27
   H2O + Phosphatidylglycerophosphate (dihexadecanoyl, n-C16:0) → Phosphatidylglycerol (dihexadecanoyl, n-C16:0) + Phosphate  (periplasm)
   Genes: WP_027174674.1

95. Phosphatidylglycerol phosphate phosphatase (periplasm, n-C16:1) (PGPP161pp), EC 3.1.3.27
   H2O + Phosphatidylglycerophosphate (dihexadec-9-enoyl, n-C16:1) → Phosphatidylglycerol (dihexadec-9-enoyl, n-C16:1) + Phosphate  (periplasm)
   Genes: WP_027174674.1

96. Phosphatidylglycerol phosphate phosphatase (periplasm, n-C18:0) (PGPP180pp), EC 3.1.3.27
   H2O + Phosphatidylglycerophosphate (dioctadecanoyl, n-C18:0) → Phosphatidylglycerol (dioctadecanoyl, n-C18:0) + Phosphate  (periplasm)
   Genes: WP_027174674.1

97. Phosphatidylglycerol phosphate phosphatase (periplasm, n-C18:1) (PGPP181pp), EC 3.1.3.27
   H2O + Phosphatidylglycerophosphate (dioctadec-11-enoyl, n-C18:1) → Phosphatidylglycerol (dioctadec-11-enoyl, n-C18:1) + Phosphate  (periplasm)
   Genes: WP_027174674.1

98. Phospholipase A2 (phosphatidylethanolamine, n-C12:0) (periplasm) (PLIPA2E120pp)
   H2O + Phosphatidylethanolamine (didodecanoyl, n-C12:0) → 1-Acyl-sn-glycero-3-phosphoethanolamine (n-C12:0) + Dodecanoate (n-C12:0) + H+  (periplasm)

99. Lysophospholipase L1 (2-acylglycerophosphoethanolamine, n-C12:0) (periplasm) (LPLIPAL1E120pp)
   1-Acyl-sn-glycero-3-phosphoethanolamine (n-C12:0) + H2O → Dodecanoate (n-C12:0) + Sn-Glycero-3-phosphoethanolamine + H+  (periplasm)
   Genes: WP_051202760.1

100. Phospholipase A2 (phosphatidylethanolamine, n-C14:0) (periplasm) (PLIPA2E140pp)
   H2O + Phosphatidylethanolamine (ditetradecanoyl, n-C14:0) → 1-Acyl-sn-glycero-3-phosphoethanolamine (n-C14:0) + H+ + Tetradecanoate (n-C14:0)  (periplasm)

101. Lysophospholipase L1 (2-acylglycerophosphoethanolamine, n-C14:0) (periplasm) (LPLIPAL1E140pp)
   1-Acyl-sn-glycero-3-phosphoethanolamine (n-C14:0) + H2O → Sn-Glycero-3-phosphoethanolamine + H+ + Tetradecanoate (n-C14:0)  (periplasm)
   Genes: WP_051202760.1

102. Phospholipase A2 (phosphatidylethanolamine, n-C14:1) (periplasm) (PLIPA2E141pp)
   H2O + Phosphatidylethanolamine (ditetradec-7-enoyl, n-C14:1) → 1-Acyl-sn-glycero-3-phosphoethanolamine (n-C14:1) + H+ + Tetradecenoate (n-C14:1)  (periplasm)

103. Lysophospholipase L1 (2-acylglycerophosphoethanolamine, n-C14:1) (periplasm) (LPLIPAL1E141pp)
   1-Acyl-sn-glycero-3-phosphoethanolamine (n-C14:1) + H2O → Sn-Glycero-3-phosphoethanolamine + H+ + Tetradecenoate (n-C14:1)  (periplasm)
   Genes: WP_051202760.1

104. Phospholipase A2 (phosphatidylethanolamine, n-C16:0) (periplasm) (PLIPA2E160pp)
   H2O + Phosphatidylethanolamine (dihexadecanoyl, n-C16:0) → 1-Acyl-sn-glycero-3-phosphoethanolamine (n-C16:0) + H+ + Hexadecanoate (n-C16:0)  (periplasm)

105. Lysophospholipase L1 (2-acylglycerophosphoethanolamine, n-C16:0) (periplasm) (LPLIPAL1E160pp)
   1-Acyl-sn-glycero-3-phosphoethanolamine (n-C16:0) + H2O → Sn-Glycero-3-phosphoethanolamine + H+ + Hexadecanoate (n-C16:0)  (periplasm)
   Genes: WP_051202760.1

106. Phospholipase A2 (phosphatidylethanolamine, n-C16:1) (periplasm) (PLIPA2E161pp)
   H2O + Phosphatidylethanolamine (dihexadec-9enoyl, n-C16:1) → 1-Acyl-sn-glycero-3-phosphoethanolamine (n-C16:1) + H+ + Hexadecenoate (n-C16:1)  (periplasm)

107. Lysophospholipase L1 (2-acylglycerophosphoethanolamine, n-C16:1) (periplasm) (LPLIPAL1E161pp)
   1-Acyl-sn-glycero-3-phosphoethanolamine (n-C16:1) + H2O → Sn-Glycero-3-phosphoethanolamine + H+ + Hexadecenoate (n-C16:1)  (periplasm)
   Genes: WP_051202760.1

108. Phospholipase A2 (phosphatidylethanolamine, n-C18:0) (periplasm) (PLIPA2E180pp)
   H2O + Phosphatidylethanolamine (dioctadecanoyl, n-C18:0) → 1-Acyl-sn-glycero-3-phosphoethanolamine (n-C18:0) + H+ + Octadecanoate (n-C18:0)  (periplasm)

109. Lysophospholipase L1 (2-acylglycerophosphoethanolamine, n-C18:0) (periplasm) (LPLIPAL1E180pp)
   1-Acyl-sn-glycero-3-phosphoethanolamine (n-C18:0) + H2O → Sn-Glycero-3-phosphoethanolamine + H+ + Octadecanoate (n-C18:0)  (periplasm)
   Genes: WP_051202760.1

Genes: WP_027175614.1, WP_027175962.1, WP_027175556.1, WP_027175636.1, WP_027175111.1, WP_027175933.1, WP_027175971.1, WP_027175686.1, WP_051202760.1, WP_027174674.1, WP_027174839.1, WP_027174878.1, WP_027174551.1, WP_027174552.1